Nucleotide metabolism
Panicum hallii, MapMan bin assignment (PLAZA 5.0)

Identifier: 6
Child terms with annotated genes: Nucleotide metabolism > purines (63); Nucleotide metabolism > pyrimidines (29); Nucleotide metabolism > deoxynucleotides (17)

Nucleotide metabolism > purines (63):
Pahal.1G305800 Pahal.1G313000 Pahal.2G022200 Pahal.2G079700 Pahal.2G079800 Pahal.2G131300 Pahal.2G295600 Pahal.2G362400 Pahal.2G380500 Pahal.2G407900 Pahal.2G408001 Pahal.2G408200 Pahal.2G477200 Pahal.2G499300 Pahal.3G055100 Pahal.3G064500 Pahal.3G141300 Pahal.3G144800 Pahal.3G198500 Pahal.3G269900 Pahal.3G282000 Pahal.3G284600 Pahal.3G284700 Pahal.3G318800 Pahal.3G347300
Pahal.3G446900 Pahal.3G480100 Pahal.3G485800 Pahal.4G052700 Pahal.5G036500 Pahal.5G073700 Pahal.5G079100 Pahal.5G435350 Pahal.5G435400 Pahal.5G511400 Pahal.6G007300 Pahal.6G017400 Pahal.6G067400 Pahal.6G105000 Pahal.6G135800 Pahal.6G213500 Pahal.6G301900 Pahal.7G151600 Pahal.7G210200 Pahal.7G221900 Pahal.7G333100 Pahal.7G340600 Pahal.8G030800 Pahal.8G075100 Pahal.8G136900
Pahal.8G160200 Pahal.9G023700 Pahal.9G064800 Pahal.9G069200 Pahal.9G113400 Pahal.9G126200 Pahal.9G415300 Pahal.9G442700 Pahal.9G448700 Pahal.9G485100 Pahal.9G488200 Pahal.9G585600 Pahal.9G618700

Nucleotide metabolism > pyrimidines (29):
- Pahal.1G366200
- Pahal.1G387200
- Pahal.1G420000
- Pahal.2G323800
- Pahal.2G374400
- Pahal.3G173100
- Pahal.3G242300
- Pahal.3G255200
- Pahal.3G312700
- Pahal.3G459200
- Pahal.3G513600
- Pahal.4G329500
- Pahal.4G353800
- Pahal.5G018500
- Pahal.5G018600
- Pahal.5G119300
- Pahal.5G161200
- Pahal.5G184100
- Pahal.5G223500
- Pahal.5G244500
- Pahal.5G273300
- Pahal.6G092700
- Pahal.6G276100
- Pahal.7G007400
- Pahal.7G337100
- Pahal.9G003500
- Pahal.9G149900
- Pahal.9G473600
- Pahal.9G587100

Nucleotide metabolism > deoxynucleotides (17):
Pahal.1G436400 Pahal.2G074600 Pahal.2G377600 Pahal.2G464300 Pahal.3G151600 Pahal.3G270300 Pahal.3G455200 Pahal.4G278800 Pahal.4G312100 Pahal.5G073200 Pahal.5G147100 Pahal.5G444400 Pahal.7G205800 Pahal.8G175600 Pahal.9G140700 Pahal.9G382200 Pahal.9G414600
